Steroid biosynthesis - Neodiprion fabricii
KEGG pathway nfb00100
Organism: Neodiprion fabricii (Eukaryotes > Animals > Insects > Hymenoptera)
Derived from the reference map by orthology, which does not show that the pathway is active here.
Class: Metabolism > Lipid metabolism

## Reactions
Isofucosterol => beta-Sitosterol. Isofucosterol + NADPH + H+ <=> beta-Sitosterol + NADP+ (R07488, EC 1.3.1.-). Catalysed by Delta24-sterol reductase: 124182663.
24-Methylenecholesterol => Campesterol. 24-Methylenecholesterol + NADPH + H+ <=> Campesterol + NADP+ (R07493, EC 1.3.1.-). Catalysed by Delta24-sterol reductase: 124182663.
Zymosterol <=> 5alpha-Cholest-8-en-3beta-ol. Zymosterol + NADPH + H+ <=> 5alpha-Cholest-8-en-3beta-ol + NADP+ (R07498, EC 1.3.1.72). Catalysed by Delta24-sterol reductase: 124182663.
24-Methylenecholesterol => 24-epi-Campesterol. 24-Methylenecholesterol + NADPH + H+ <=> 24-epi-Campesterol + NADP+ (R11096, EC 1.3.1.-). Catalysed by Delta24-sterol reductase: 124182663.
Lanosterol <=> 24,25-Dihydrolanosterol. Lanosterol + NADPH + H+ <=> 24,25-Dihydrolanosterol + NADP+ (R03689, EC 1.3.1.72). Catalysed by Delta24-sterol reductase: 124182663.
14-Demethyllanosterol <=> 4,4-Dimethyl-5alpha-cholesta-8-en-3beta-ol. 14-Demethyllanosterol + NADPH + H+ <=> 4,4-Dimethyl-5alpha-cholesta-8-en-3beta-ol + NADP+ (R07499, EC 1.3.1.72). Catalysed by Delta24-sterol reductase: 124182663.
7-Dehydrodesmosterol <=> 7-Dehydrocholesterol. 7-Dehydrodesmosterol + NADPH + H+ <=> 7-Dehydrocholesterol + NADP+ (R07507, EC 1.3.1.72). Catalysed by Delta24-sterol reductase: 124182663.
Lathosterol <=> 5alpha-Cholesta-7,24-dien-3beta-ol. Lathosterol + NADP+ <=> 5alpha-Cholesta-7,24-dien-3beta-ol + NADPH + H+ (R05703, EC 1.3.1.72). Catalysed by Delta24-sterol reductase: 124182663.
Cholesterol <=> Desmosterol. Cholesterol + NADP+ <=> Desmosterol + H+ + NADPH (R01457, EC 1.3.1.72). Catalysed by Delta24-sterol reductase: 124182663.
Cholesterol <=> Cholesterol ester. Acyl-CoA + Cholesterol <=> CoA + Cholesterol ester (R01461, EC 2.3.1.26). Catalysed by sterol O-acyltransferase: 124179373.
Cholesterol ester => Cholesterol. Cholesterol ester + H2O <=> Cholesterol + Fatty acid (R01462, EC 3.1.1.13). Catalysed by lysosomal acid lipase/cholesteryl ester hydrolase: 124184755, 124185220, 124185783, 124185793.
